Organism: Hymenobacter rubripertinctus. Proteins placed by automatic annotation (unreviewed entries).

Sub-pathway: D-glyceraldehyde 3-phosphate and beta-D-fructose 6-phosphate from D-ribose 5-phosphate and D-xylulose 5-phosphate (non-oxidative stage)
Step 2 of 3: transaldolase (EC 2.2.1.2). Genes: fsa (D0T11_12575, A0A418QVV9)
  D-sedoheptulose 7-phosphate + D-glyceraldehyde 3-phosphate = D-erythrose 4-phosphate + beta-D-fructose 6-phosphate [RHEA:17053]

Pathway: pentose phosphate pathway (carbohydrate degradation) in Hymenobacter rubripertinctus.
